Aspergillus steynii IBT 23096 v1 (Aspste1)

Carbohydrate-active enzymes of this genome, by CAZy family (JGI protein ids).
Taxonomy ID: 1392250
Lineage: cellular organisms; Eukaryota; Opisthokonta; Fungi; Dikarya; Ascomycota; saccharomyceta; Pezizomycotina; leotiomyceta; Eurotiomycetes; Eurotiomycetidae; Eurotiales; Aspergillaceae; Aspergillus; Aspergillus subgen. Circumdati; Aspergillus steynii
PMID: 29317534
Glycoside Hydrolases (GH) in 290 proteins; GlycosylTransferases (GT) in 113 proteins; Polysaccharide Lyases (PL) in 25 proteins; Carbohydrate Esterases (CE) in 35 proteins; Auxiliary Activitys (AA) in 67 proteins; Carbohydrate-Binding Modules (CBM) in 57 proteins

GH1 (4): 437955; 473511; 429700; 362128
GH2 (10): 455548; 399418; 471531; 363634; 454429; 263129; 443786; 372461; 363711; 511270
GH3 (23): 465629; 510317; 436406; 511025; 443472; 375067; 475089; 458400; 477372; 370082; 474876; 456004; 419373; 416521; 379867; 469023; 417268; 379008; 447002; 419063; 474469; 504835; 363626
GH5 (15): 436357; 449188; 434460; 357185; 444217; 387720; 470565; 348376; 422515; 446391; 369106; 343973; 6363; 511963; 500918
GH5+CBM1 (2): 206860; 363756
GH6 (1): 430939
GH7 (2): 348549; 466764
GH7+CBM1 (1): 438239
GH10 (2): 470176; 471212
GH10+CBM1 (1): 355932
GH11 (4): 411609; 366483; 425350; 380216
GH12 (2): 431290; 477589
GH13 (7): 359357; 402864; 478581; 471195; 398690; 478225; 460196
GH13+CBM20 (1): 9306
GH13+GH133 (1): 458760
GH13+GT5 (1): 386012
GH15 (1): 461489
GH15+CBM20 (2): 398694; 411426
GH16 (8): 377575; 513443; 375105; 352763; 168031; 413315; 385881; 429809
GH17 (5): 449476; 514095; 463871; 507993; 508448
GH18 (11): 361705; 351352; 460099; 365655; 469311; 471188; 379129; 369791; 390816; 440328; 441608
GH18+CBM18+GH18 (1): 434272
GH20 (3): 435863; 485185; 459729
GH23 (1): 356598
GH24 (2): 427710; 171525
GH25 (1): 413266
GH26 (1): 440540
GH27 (1): 488622
GH27+CBM13 (1): 346183
GH27+CBMnc (1): 391194
GH28 (14): 416182; 442161; 507268; 399588; 381618; 442680; 475935; 412177; 464601; 357035; 454012; 438230; 360957; 449685
GH29 (1): 417255
GH31 (8): 465895; 398695; 480390; 513183; 362091; 367572; 405441; 506814
GH32 (2): 419248; 351866
GH35 (6): 367836; 359495; 400145; 404264; 495189; 481691
GH36 (3): 384078; 474212; 398188
GH37 (1): 463522
GH38 (1): 378689
GH42 (1): 355147
GH43 (12): 399788; 423604; 346811; 512922; 354351; 376432; 381859; 358444; 477092; 443595; 490714; 365541
GH43+CBM35 (2): 458869; 504821
GH43+CBM91 (5): 457109; 458326; 415097; 363814; 443475
GH43+CBMnc (2): 444657; 343423
GH47 (5): 437975; 344240; 511619; 354476; 409041
GH51 (4): 476070; 356263; 418417; 132057
GH53 (2): 356746; 448649
GH54+CBM42 (1): 444259
GH55 (3): 476949; 268874; 402886
GH62 (1): 356702
GH63 (1): 183835
GH65+CBMnc (1): 513072
GH67 (1): 513393
GH71 (8): 346020; 461503; 457868; 353656; 504814; 514420; 394860; 431326
GH72 (3): 125780; 392683; 369843
GH72+CBM43 (3): 435569; 356813; 424642
GH74 (1): 463938
GH75 (3): 513354; 461755; 457153
GH76 (8): 344344; 457128; 514641; 426054; 479820; 357170; 367123; 443533
GH78 (13): 477376; 477790; 433278; 477710; 487724; 492565; 513126; 416102; 355077; 461545; 346347; 453612; 354071
GH79 (3): 501658; 465081; 357055
GH81 (1): 35796
GH88 (3): 479699; 449751; 450351
GH92 (4): 359083; 354590; 397336; 393818
GH93 (3): 362838; 45296; 474470
GH95 (2): 454047; 402225
GH95+GH1 (1): 444943
GH105 (3): 270575; 456303; 511075
GH114 (1): 434365
GH115 (2): 467185; 442744
GH125 (1): 162373
GH127 (1): 413304
GH128 (1): 470807
GH131 (2): 351023; 355312
GH132 (2): 364863; 434083
GH134 (1): 441227
GH135 (2): 434360; 446484
GH140 (1): 477509
GH142 (1): 431778
GH154 (2): 466311; 458846
GHnc (9): 506354; 437543; 346874; 479637; 479636; 430025; 457935; 469866; 367637
GT1 (9): 477384; 382753; 438635; 359986; 435488; 389888; 458312; 406286; 347402
GT2 (11): 447651; 441983; 433276; 346152; 403690; 252755; 437296; 349847; 485265; 355146; 381450
GT3 (1): 351690
GT4 (5): 423619; 466304; 513519; 352328; 288214
GT8 (4): 438135; 347234; 504541; 83586
GT15 (3): 350433; 436687; 478170
GT20 (6): 428762; 433604; 445538; 397558; 245820; 415685
GT21 (1): 390355
GT22 (4): 462269; 380976; 443957; 452391
GT24 (1): 389858
GT31 (4): 435202; 435454; 357278; 421558
GT32 (9): 450651; 439566; 444483; 409341; 185011; 112203; 512426; 349180; 472769
GT33 (1): 454659
GT34 (2): 455295; 505631
GT35 (1): 441025
GT39 (3): 348738; 364454; 512903
GT41 (1): 429827
GT48 (1): 354449
GT50 (1): 376194
GT57 (2): 507376; 407000
GT58 (1): 466589
GT59 (1): 456659
GT61 (2): 452421; 456945
GT62 (3): 346607; 451792; 455384
GT66 (1): 391065
GT69 (4): 465773; 347903; 435636; 371759
GT71 (5): 440626; 363657; 437450; 450932; 426371
GT76 (1): 470472
GT90 (4): 438804; 366755; 352605; 479945
GT90+GT8 (1): 448551
GTnc (18): 474370; 448236; 433397; 351408; 423399; 427808; 133363; 440181; 475858; 52950; 511310; 437452; 351543; 488913; 513078; 443612; 470370; 440427
PL1 (10): 459736; 279276; 452486; 425593; 419369; 417538; 164815; 408083; 458068; 383689
PL3 (4): 358842; 352790; 479129; 427815
PL4 (6): 382675; 483172; 409571; 349878; 491422; 381565
PL9 (1): 400845
PL11 (1): 433511
PL26 (1): 444466
PL27 (1): 349559
PL42 (1): 366130
CE1 (4): 490440; 407744; 474971; 452280
CE4 (2): 374232; 438936
CE5 (7): 443381; 493134; 473120; 479929; 365925; 413282; 396811
CE8 (3): 462508; 352612; 464809
CE9 (1): 366349
CE12 (4): 404053; 352710; 436341; 470023
CE15 (1): 133501
CE16 (5): 457846; 344701; 350237; 449643; 419155
CEnc (6): 447835; 344209; 512993; 432933; 440587; 322486
AA1 (7): 455706; 455674; 442208; 450586; 407094; 511049; 476255
AA2 (2): 435281; 505408
AA3 (31): 454298; 409438; 344601; 351819; 457122; 469609; 434307; 433399; 375910; 419315; 435957; 343458; 407288; 354050; 379979; 503157; 448418; 436503; 402753; 362029; 456809; 438200; 415778; 361944; 447942; 354694; 514564; 447667; 265153; 387855; 343506
AA4 (1): 448044
AA6 (1): 416199
AA7 (1): 509216
AA8+AA3 (2): 455530; 431262
AA9 (7): 406631; 450827; 201714; 421353; 422482; 478232; 460630
AA9+CBM1 (4): 133996; 474396; 368586; 426699
AA11 (4): 459036; 357623; 345740; 422879
AA13 (2): 366747; 439798
AA14 (1): 443704
AA16 (1): 360623
CBM1+GH6 (1): 391494
CBM18+CBM18+GH18 (3): 463023; 392240; 476851
CBM18+CE4+CBM18 (1): 385326
CBM18+GH16 (1): 248333
CBM18+GH18 (1): 503002
CBM21 (1): 51650
CBM32+AA5 (1): 427684
CBM48 (1): 507746
CBM48+GH13 (1): 509698
CBM50+CBM18+CBM18+CBM18 (2): 347218; 416613
CBM50+CBM18+GH18 (1): 406888
CBM50+CBM50+CBM18+GH18 (1): 468143
CBM50+CBM50+CBM50 (3): 319883; 346026; 470329
CBM50+CBM50+CBM50+CBM50 (2): 476852; 503006
CBM50+CBM50+CBM50+CBM50+CBM50 (1): 404258
CBM50+GH18 (1): 402910
CBM63 (1): 451719
CBM87+CE18 (1): 472536
CBMnc (1): 384366